Organism: Manihot esculenta
Source: MapMan bin assignment (MapMan store resource 540)

Genes assigned to this bin (1):
- LOC110616130 (39S ribosomal protein L46, mitochondrial)

MapMan bin: Protein biosynthesis > organelle machinery > mitochondrial ribosome biogenesis > large ribosomal subunit proteome > component mL46
Identifier: 17.6.1.2.34
Parent bin: Protein biosynthesis > organelle machinery > mitochondrial ribosome biogenesis > large ribosomal subunit proteome
